L-proline biosynthesis in Gleimia coleocanis DSM 15436

Class: Amino-acid biosynthesis. Proteins placed by automatic annotation (unreviewed entries).

Sub-pathway: L-proline from L-glutamate 5-semialdehyde
Step 1 of 1: pyrroline-5-carboxylate reductase (EC 1.5.1.2). Genes: proC (HMPREF0044_0951, C0W073)
  L-proline + NAD(+) = (S)-1-pyrroline-5-carboxylate + NADH + 2 H(+) [RHEA:14105]
  L-proline + NADP(+) = (S)-1-pyrroline-5-carboxylate + NADPH + 2 H(+) [RHEA:14109]
